Acetyl-CoA biosynthesis in Mycoplasma marinum

Class: Metabolic intermediate biosynthesis. Proteins placed by automatic annotation (unreviewed entries).

Sub-pathway: acetyl-CoA from acetate
Step 1 of 2: acetate kinase (EC 2.7.2.1). Genes: ackA (C4B24_00485, A0A4R0XMT6)
  acetate + ATP = acetyl phosphate + ADP [RHEA:11352]
